Urea cycle in Montanilutibacter psychrotolerans

Class: Nitrogen metabolism. Proteins placed by automatic annotation (unreviewed entries).

Sub-pathway: L-ornithine and urea from L-arginine
Step 1 of 1: arginase (EC 3.5.3.1). Genes: rocF (EER27_14805, A0A3M8SLD6)
  L-arginine + H2O = urea + L-ornithine [RHEA:20569]
